Organism: Symmachiella macrocystis. Proteins placed by automatic annotation (unreviewed entries).

Sub-pathway: XMP from IMP
Step 1 of 1: IMP dehydrogenase (EC 1.1.1.205). Genes: guaB_1 (CA54_03550, A0A5C6BHL4)
  IMP + NAD(+) + H2O = XMP + NADH + H(+) [RHEA:11708]

Pathway: XMP biosynthesis via de novo pathway (purine metabolism) in Symmachiella macrocystis.
